superpathway of pyrimidine ribonucleosides salvage

Organism: Dioscorea rotundata
Source: DrotundataCyc enzyme list, placed on PMN pathways by enzyme name (computationally predicted pathway/genome database)

Identifier: PWY-7196
Pathway class: Pyrimidine Nucleotide Salvage
Sub-pathways: CMP phosphorylation; UTP and CTP de novo biosynthesis; pyrimidine nucleobases salvage I; pyrimidine ribonucleosides salvage I; pyrimidine ribonucleosides salvage II
Linked pathways: cytidine -> transport
Evidence in the reference record: computational

Summary (from the reference record of this pathway):
General Background The essential ribonucleoside triphosphates (UTP and CTP) can be synthesized either de novo (see superpathway of pyrimidine ribonucleotides de novo biosynthesis) or by utilizing free pyrimidine bases (uracil and cytosine) or their nucleosides (uridine and cytidine) by importing them from the environment. Both free bases and nucleosides can be imported into the cell by specialized transporters [PMID 8982282, 22616996, 22857534]. On the other hand, nucleotides (which are phosphorylated) can not be imported due to their negative charge, and thus can not be salvaged from the environment. Salvage is very important for many types of organisms and cells. Studies with the plant Arabidopsis thaliana showed that uracil salvage is necessary for early development [PMID 19563437] and that uridine salvage plays a crucial role in photoassimilate allocation and partioning [PMID 21828290]. The inability to salvage uracil caused a light-dependent dramatic pale-green to albino phenotype, dwarfism and the inability to produce viable progeny in loss-of-function mutants [PMID 19563437]. In mammals it is generally accepted that only the liver and kidney maintain de novo pyrimidine and purine synthesis, and supply other tissues and organs, including the brain, with pyrimidine nucleosides (mainly uridine) and purine nucleosides and bases for nucleotide synthesis [PMID 11782482, 15772079, 16769123]. Any of the pyrimidine bases and pyrimidine nucleosides can in theory serve as a total source of pyrimidine for ribonucleoside triphosphates biosynthesis (and subsequently for deoxyribonucleoside triphosphates synthesis). It is well documented that yeast prefer to salvage nucleobases, while animals prefer the salvage of nucleosides. About This Pathway This superpathway combines multiple routes in which some organisms (including bacteria, yeast and plants) can salvage the pyrimidine ribonucleosides cytidine and uridine and convert them to the ribonucleotide UMP, which can serve as a precursor for the synthesis of all other pyrimidine nucleotides. Since most of the salvage enzymes have higher activity with uridine, most of the available cytidine is coverted to uridine by cytidine deaminase, EC 3.5.4.5, cytidine deaminase. Uridine is then converted to UMP in one of two routes. In the first route, this transformation is achieved in a single step by the enzyme uridine kinase (EC 2.7.1.48). In most organisms this enzyme is also active with cytidine, and thus can form CMP as well (although this has not been shown yet for the plant enzymes). In the second route, uridine is first hydrolyzed to the nucleobase uracil by uridine nucleosidase (EC 3.2.2.3), and the nucleobase is phosphoribosylated to UMP by the enzyme uracil phosphoribosyltransferase (EC 2.4.2.9). Mammals have not been included in this superpathway, since they do not have the enzyme uridine nucleosidase and thus can not convert uridine to uracil. They do utilize a nucleoside kinase-based pathway (see pyrimidine nucleobases salvage I).

Reaction steps:
[pyrimidine ribonucleosides salvage II]
1. H+ + H2O + cytidine => uridine + ammonium (EC 3.5.4.5; CYTIDEAM2-RXN)
   enzyme: cytidine deaminase, encoded by DRNTG_32657, DRNTG_19323, DRNTG_13708
2. uridine + H2O => D-ribofuranose + uracil (EC 3.2.2.3; URIDINE-NUCLEOSIDASE-RXN)
   enzyme: uridine nucleosidase, encoded by DRNTG_02318
[pyrimidine nucleobases salvage I]
3. 5-phospho-α-D-ribose 1-diphosphate + uracil => diphosphate + UMP (EC 2.4.2.9; URACIL-PRIBOSYLTRANS-RXN)
   enzyme: uracil phosphoribosyltransferase, encoded by DRNTG_08952, DRNTG_00048, DRNTG_15967, DRNTG_25007, DRNTG_27484, DRNTG_27485
[pyrimidine ribonucleosides salvage I]
4. uridine + ATP => H+ + UMP + ADP (EC 2.7.1.48; URIDINEKIN-RXN)
   enzyme: uridine kinase, encoded by DRNTG_08952, DRNTG_23178, DRNTG_15967, DRNTG_16562, DRNTG_25007, DRNTG_27484, DRNTG_27485, DRNTG_22768
   follows step 1
5. cytidine + ATP => CMP + ADP + H+ (EC 2.7.1.48, 2.7.1.213; CYTIKIN-RXN)
   no enzyme is linked to this step in the database
[UTP and CTP de novo biosynthesis]
6. ATP + UMP => ADP + UDP (EC 2.7.4.22, 2.7.4.14; RXN-12002)
   enzyme: UMP kinase, encoded by DRNTG_32914, DRNTG_32915, DRNTG_23118, DRNTG_23128, DRNTG_27185, DRNTG_29235
7. ATP + UDP => ADP + UTP (EC 2.7.4.6; UDPKIN-RXN)
   no enzyme is linked to this step in the database
8. ATP + UTP + L-glutamine + H2O => 2 H+ + ADP + phosphate + CTP + L-glutamate (EC 6.3.4.2; CTPSYN-RXN)
   enzyme: CTP synthetase, encoded by DRNTG_09550, DRNTG_17356, DRNTG_29040, DRNTG_31065
[CMP phosphorylation]
9. ATP + CMP <=> ADP + CDP (EC 2.7.4.14, 2.7.4.25; RXN-11832)
   enzyme: CMP kinase, encoded by DRNTG_32914, DRNTG_32915, DRNTG_23128, DRNTG_29235
10. ATP + CDP => ADP + CTP (EC 2.7.4.6; CDPKIN-RXN)
   no enzyme is linked to this step in the database

Genes (23): DRNTG_32657, DRNTG_19323, DRNTG_13708, DRNTG_02318, DRNTG_08952, DRNTG_00048, DRNTG_15967, DRNTG_25007, DRNTG_27484, DRNTG_27485, DRNTG_23178, DRNTG_16562, DRNTG_22768, DRNTG_32914, DRNTG_32915, DRNTG_23118, DRNTG_23128, DRNTG_27185, DRNTG_29235, DRNTG_09550, DRNTG_17356, DRNTG_29040, DRNTG_31065
